A KEGG organism pathway
Organism: Prodigiosinella confusarubida ATCC 39006 (Prokaryotes > Bacteria > Enterobacteria > Prodigiosinella)
Genes are placed on KEGG's reference pathway by orthology. The organism may not use every step.

Genes
* CWC46_21715: single-stranded-DNA-specific exonuclease RecJ [K07462; EC 3.1.-.-]
* CWC46_06530: single-stranded DNA-binding protein [K03111]
* CWC46_20130: single-stranded DNA-binding protein [K03111]
* CWC46_02945: DNA replication and repair protein RecF [K03629]
* CWC46_08885: DNA repair protein RecO [K03584]
* CWC46_18805: recombination protein RecR [K06187]
* recA (CWC46_08295): recombinase RecA [K03553]
* CWC46_02205: DNA polymerase I [K02335; EC 2.7.7.7]
* CWC46_15245: Holliday junction branch migration protein RuvA [K03550]
* CWC46_15240: Holliday junction branch migration DNA helicase RuvB [K03551; EC 5.6.2.4]
* CWC46_15255: crossover junction endodeoxyribonuclease RuvC [K01159; EC 3.1.21.10]
* CWC46_02140: DNA helicase RecG [K03655; EC 5.6.2.4]
* CWC46_19625: exodeoxyribonuclease V subunit beta [K03582; EC 3.1.11.5]
* CWC46_19635: exodeoxyribonuclease V subunit gamma [K03583; EC 3.1.11.5]
* recD (CWC46_19620): exodeoxyribonuclease V subunit alpha [K03581; EC 3.1.11.5]
* CWC46_19420: DNA polymerase III subunit alpha [K02337; EC 2.7.7.7]
* CWC46_02940: DNA polymerase III subunit beta [K02338; EC 2.7.7.7]
* CWC46_18815: DNA polymerase III subunit gamma/tau [K02343; EC 2.7.7.7]
* CWC46_18355: DNA polymerase III subunit delta [K02340; EC 2.7.7.7]
* holB (CWC46_11810): DNA polymerase III subunit delta' [K02341; EC 2.7.7.7]
* CWC46_08520: DNA polymerase III subunit epsilon [K02342; EC 2.7.7.7]
* CWC46_15130: DNA polymerase III subunit theta [K02345; EC 2.7.7.7]
* CWC46_15170: DNA polymerase III subunit theta [K02345; EC 2.7.7.7]
* CWC46_00165: DNA polymerase III subunit chi [K02339; EC 2.7.7.7]
* CWC46_21900: DNA polymerase III subunit psi [K02344; EC 2.7.7.7]
* CWC46_03570: primosomal protein N' [K04066; EC 5.6.2.4]
* CWC46_07020: primosomal replication protein N [K02686]
* CWC46_18830: prephenate dehydrogenase [K04067]
* CWC46_07750: hypothetical protein [K02317]

Name of this pathway: Homologous recombination - Prodigiosinella confusarubida ATCC 39006
KEGG pathway serq03440
Class: Genetic Information Processing > Replication and repair

Homologous recombination (HR) is essential for the accurate repair of DNA double-strand breaks (DSBs), potentially lethal lesions. HR takes place in the late S-G2 phase of the cell cycle and involves the generation of a single-stranded region of DNA, followed by strand invasion, formation of a Holliday junction, DNA synthesis using the intact strand as a template, branch migration and resolution. It is investigated that RecA/Rad51 family proteins play a central role. The breast cancer susceptibility protein Brca2 and the RecQ helicase BLM (Bloom syndrome mutated) are tumor suppressors that maintain genome integrity, at least in part, through HR.
